One subsystem of EMBL GEMs Corynebacterium pollutisoli VDS, a genome-scale metabolic model of Corynebacterium pollutisoli VDS: 8 reactions and 8 genes.
The model file names no subsystems; reactions are grouped by the subsystem or pathway that their identifiers have in BiGG, VMH, KEGG or MetaCyc, so a group may be only a fragment of its pathway.

1. Glucose 6-phosphate dehydrogenase, EC 1.1.1.49
   D-Glucose 6-phosphate + NADP+ <=> 6-phospho-D-glucono-1,5-lactone + H+ + NADPH  (cytosol)
   Genes: WP_085548470.1 or WP_085549994.1

2. 6-phosphogluconolactonase, EC 3.1.1.31
   6-phospho-D-glucono-1,5-lactone + H2O => 6-Phospho-D-gluconate + H+  (cytosol)
   Genes: WP_085549996.1

3. Phosphogluconate dehydrogenase, EC 1.1.1.44
   6-Phospho-D-gluconate + NADP+ => CO2 + NADPH + D-Ribulose 5-phosphate  (cytosol)
   Genes: WP_085549913.1

4. Ribulose 5-phosphate 3-epimerase, EC 5.1.3.1
   D-Ribulose 5-phosphate <=> D-Xylulose 5-phosphate  (cytosol)
   Genes: WP_085550010.1

5. Transketolase, EC 2.2.1.1
   Alpha-D-Ribose 5-phosphate + D-Xylulose 5-phosphate <=> Glyceraldehyde 3-phosphate + Sedoheptulose 7-phosphate  (cytosol)
   Genes: WP_085549992.1

6. Transaldolase, EC 2.2.1.2
   Glyceraldehyde 3-phosphate + Sedoheptulose 7-phosphate <=> D-Erythrose 4-phosphate + D-Fructose 6-phosphate  (cytosol)
   Genes: WP_085549993.1

7. Transketolase, EC 2.2.1.1
   D-Erythrose 4-phosphate + D-Xylulose 5-phosphate <=> D-Fructose 6-phosphate + Glyceraldehyde 3-phosphate  (cytosol)
   Genes: WP_085549992.1

8. Ribose-5-phosphate isomerase, EC 5.3.1.6
   Alpha-D-Ribose 5-phosphate <=> D-Ribulose 5-phosphate  (cytosol)
   Genes: WP_040086563.1

Subsystem: Pentose phosphate pathway